# Protein modification > glycosylation > N-linked glycosylation > oligosaccharyl transferase (OST) complex > component STT3

Organism: Sorghum bicolor
Source: MapMan bin assignment (PLAZA 5.0)

Genes assigned to this bin (3):
- LOC8062179 (dolichyl-diphosphooligosaccharide--protein glycosyltransferase subunit STT3A)
- LOC8074822 (dolichyl-diphosphooligosaccharide--protein glycosyltransferase subunit STT3B)
- LOC8082991 (dolichyl-diphosphooligosaccharide--protein glycosyltransferase subunit STT3A)

Identifier: 18.1.1.5.7
Parent bin: Protein modification > glycosylation > N-linked glycosylation > oligosaccharyl transferase (OST) complex
